Biotin biosynthesis in Amycolatopsis xylanica

Class: Cofactor biosynthesis. Proteins placed by automatic annotation (unreviewed entries).

Sub-pathway: 7,8-diaminononanoate from 8-amino-7-oxononanoate (SAM route)
Step 1 of 1: adenosylmethionine--8-amino-7-oxononanoate transaminase (EC 2.6.1.62). Genes: bioA (SAMN05421504_109258, A0A1H3QDF6)
  (8S)-8-amino-7-oxononanoate + S-adenosyl-L-methionine = S-adenosyl-4-methylsulfanyl-2-oxobutanoate + (7R,8S)-7,8-diammoniononanoate [RHEA:16861]

Sub-pathway: biotin from 7,8-diaminononanoate
Step 1 of 2: dethiobiotin synthase (EC 6.3.3.3). Genes: bioD (SAMN05421504_109256, A0A1H3QEW4)
  (7R,8S)-7,8-diammoniononanoate + CO2 + ATP = (4R,5S)-dethiobiotin + ADP + phosphate + 3 H(+) [RHEA:15805]
Step 2 of 2: biotin synthase (EC 2.8.1.6). Genes: bioB (SAMN05421504_109255, A0A1H3QCG2)
  (4R,5S)-dethiobiotin + (sulfur carrier)-SH + 2 reduced [2Fe-2S]-[ferredoxin] + 2 S-adenosyl-L-methionine = (sulfur carrier)-H + biotin + 2 5'-deoxyadenosine + 2 L-methionine + 2 oxidized [2Fe-2S]-[ferredoxin] [RHEA:22060]
